Organism: Phascolarctobacterium succinatutens YIT 12067. Proteins placed by automatic annotation (unreviewed entries).

Sub-pathway: sirohydrochlorin from precorrin-2
Step 1 of 1: precorrin-2 dehydrogenase (EC 1.3.1.76). Genes: HMPREF9443_01441 (E8LF06)
  precorrin-2 + NAD(+) = sirohydrochlorin + NADH + 2 H(+) [RHEA:15613]

Pathway: siroheme biosynthesis (porphyrin-containing compound metabolism) in Phascolarctobacterium succinatutens YIT 12067.
